Pathway: Vitamin B6 metabolism - Guyparkeria sp. TX1
KEGG pathway guy00750
Organism: Guyparkeria sp. TX1
Genes are placed on KEGG's reference pathway by orthology. The organism may not use every step.
Only part of this genome's gene assignments is listed here.
Class: Metabolism > Metabolism of cofactors and vitamins

[Reactions]
  O-Phospho-4-hydroxy-L-threonine => 2-Amino-3-oxo-4-phosphonooxybutyrate. O-Phospho-4-hydroxy-L-threonine + NAD+ <=> 2-Amino-3-oxo-4-phosphonooxybutyrate + NADH + H+ (R05681, EC 1.1.1.262). Catalysed by 4-hydroxythreonine-4-phosphate dehydrogenase: pdxA (VWP12_04100).
  2-Amino-3-oxo-4-phosphonooxybutyrate => 3-Amino-2-oxopropyl phosphate. 2-Amino-3-oxo-4-phosphonooxybutyrate <=> 3-Amino-2-oxopropyl phosphate + CO2 (R07406, EC 1.1.1.262). Catalysed by 4-hydroxythreonine-4-phosphate dehydrogenase: pdxA.
